Lipoprotein biosynthesis (signal peptide cleavage) in Micromonospora matsumotoense

Class: Protein modification. Proteins placed by automatic annotation (unreviewed entries).

Other members. Genes: lspA (GA0070216_101319, A0A1C4U887)
